Organism: Mycobacterium longobardum. Proteins placed by automatic annotation (unreviewed entries).

Member: molybdopterin molybdotransferase (EC 2.10.1.1). Genes: AWC16_12550 (A0A1X1YIG6), AWC16_04915 (A0A1X1YR21)
  adenylyl-molybdopterin + molybdate = Mo-molybdopterin + AMP + H(+) [RHEA:35047]
Member: GTP 3',8-cyclase (EC 4.1.99.22). Genes: moaA (AWC16_13420, A0A1X1YI37)
  GTP + AH2 + S-adenosyl-L-methionine = (8S)-3',8-cyclo-7,8-dihydroguanosine 5'-triphosphate + 5'-deoxyadenosine + L-methionine + A + H(+) [RHEA:49576]
Member: cyclic pyranopterin monophosphate synthase (EC 4.6.1.17). Genes: AWC16_13395 (A0A1X1YI40)
  (8S)-3',8-cyclo-7,8-dihydroguanosine 5'-triphosphate = cyclic pyranopterin phosphate + diphosphate [RHEA:49580]

Pathway: molybdopterin biosynthesis (cofactor biosynthesis) in Mycobacterium longobardum.
